AGORA2 Staphylococcus lentus ERR2221130: Nucleotide interconversion
Organism: Staphylococcus lentus ERR2221130
52 reactions and 29 genes.

reaction | equation | compartment | EC | gene rule | PMID
23PDE2: 2,3-Cyclic UMP 3-nucleotidohydrolase | 2,3-cyclic UMP(1-) + Water => 3-UMP(2-) + proton | cytosol | 3.1.4.16 | ERR2221130.contigs.RAST.CDS.720 | -
23PDE4: 2,3-Cyclic CMP 3-nucleotidohydrolase | 2,3-Cyclic CMP + Water => 3-cmp + proton | cytosol | 3.1.4.16 | ERR2221130.contigs.RAST.CDS.720 | -
23PDE7: 2,3-Cyclic AMP 3-nucleotidohydrolase | 2,3-Cyclic AMP + Water => 3-AMP(2-) + proton | cytosol | 3.1.4.16 | ERR2221130.contigs.RAST.CDS.720 | -
23PDE9: 2,3-Cyclic GMP 3-nucleotidohydrolase | 2,3-Cyclic GMP + Water => 3-GMP + proton | cytosol | 3.1.4.16 | ERR2221130.contigs.RAST.CDS.720 | -
ADK1: Adenylate Kinase | AMP + ATP <=> 2 ADP | cytosol | 2.7.4.3 | ERR2221130.contigs.RAST.CDS.2165 | -
ADK2: adenylate kinase (Inorganic triphosphate) | AMP + triphosphate(5-) <=> ADP + Diphosphate | cytosol | 2.7.4.3 | ERR2221130.contigs.RAST.CDS.2165 | -
ADNCYC: Adenylate Cyclase | ATP => 3,5-cyclic AMP(1-) + Diphosphate | cytosol | 4.6.1.1 | ERR2221130.contigs.RAST.CDS.1285 or ERR2221130.contigs.RAST.CDS.1285 | -
ADPRDP: ADPribose Diphosphatase | ADPribose + Water => AMP + 2 proton + alpha-D-Ribose 5-phosphate | cytosol | 3.6.1.13 | ERR2221130.contigs.RAST.CDS.2689 | -
BPNT: 3, 5-Bisphosphate Nucleotidase | Water + adenosine 3,5-bismonophosphate(4-) => AMP + hydrogenphosphate | cytosol | 3.1.3.7, 3.1.3.97 | - | -
CYTDK1: ATPcytidine 5-Phosphotransferase | ATP + Cytidine => ADP + CMP + proton | cytosol | 2.7.1.213, 2.7.1.48 | ERR2221130.contigs.RAST.CDS.2053 | -
CYTDK2: cytidine kinase (GTP) | Cytidine + GTP => CMP + GDP + proton | cytosol | 2.7.1.213, 2.7.1.48 | ERR2221130.contigs.RAST.CDS.2053 | -
CYTK1: Cytidylate Kinase (CMP) | ATP + CMP <=> ADP + CDP | cytosol | 2.7.4.14, 2.7.4.25 | ERR2221130.contigs.RAST.CDS.2709 | -
NDPK3: Nucleoside-Diphosphate Kinase (ATP:CDP) | ATP + CDP <=> ADP + CTP | cytosol | 2.7.4.6 | ERR2221130.contigs.RAST.CDS.2719 | -
DCTPD2: dCTP deaminase | CTP + Water + proton => Ammonium + UTP | cytosol | 3.5.4.13 | ERR2221130.contigs.RAST.CDS.177 | -
CTPS1: CTP Synthase (NH3) | ATP + Ammonium + UTP => ADP + CTP + 2 proton + hydrogenphosphate | cytosol | 6.3.4.2 | ERR2221130.contigs.RAST.CDS.1915 | -
CYTDK4: UTPcytidine 5-phosphotransferase | Cytidine + UTP => CMP + proton + UDP | cytosol | 2.7.1.48 | ERR2221130.contigs.RAST.CDS.2053 | -
NDPK2: Nucleoside-Diphosphate Kinase (ATP:UDP) | ATP + UDP <=> ADP + UTP | cytosol | 2.7.4.6 | ERR2221130.contigs.RAST.CDS.2719 | -
RNDR3: Ribonucleoside-Diphosphate Reductase (CDP) | CDP + Reduced thioredoxin => dCDP + Water + Oxidized thioredoxin | cytosol | 1.17.4.1 | ERR2221130.contigs.RAST.CDS.1595 and ERR2221130.contigs.RAST.CDS.1594 and ERR2221130.contigs.RAST.CDS.1593 | -
CYTK2: Cytidylate Kinase (dCMP) | ATP + dCMP <=> ADP + dCDP | cytosol | 2.7.4.13, 2.7.4.14, 2.7.4.25 | ERR2221130.contigs.RAST.CDS.2709 | -
NDPK7: Nucleoside-Diphosphate Kinase (ATP:dCDP) | ATP + dCDP <=> ADP + dCTP | cytosol | 2.7.4.6 | ERR2221130.contigs.RAST.CDS.2719 | -
DCTPD: dCTP deaminase | dCTP + Water + proton => dUTP + Ammonium | cytosol | 3.5.4.13 | ERR2221130.contigs.RAST.CDS.177 | -
NDPK6: Nucleoside-Diphosphate Kinase (ATP:dUDP) | ATP + dUDP <=> ADP + dUTP | cytosol | 2.7.4.6 | ERR2221130.contigs.RAST.CDS.2719 | -
DADNK: Deoxyadenosine Kinase | ATP + 2-deoxyadenosine => ADP + dAMP(2-) + proton | cytosol | 2.7.1.145, 2.7.1.74, 2.7.1.76 | (ERR2221130.contigs.RAST.CDS.674 or ERR2221130.contigs.RAST.CDS.675) and (ERR2221130.contigs.RAST.CDS.675 or ERR2221130.contigs.RAST.CDS.674) | -
r0345: ATP:AMP Phosphotransferase Ec:2.7.4.11 | ATP + dAMP(2-) <=> ADP + dADP | cytosol | 2.7.4.11 | ERR2221130.contigs.RAST.CDS.2165 | -
GK2: guanylate kinase (GMPdATP) | dATP + GMP <=> dADP + GDP | cytosol | 2.7.4.8 | ERR2221130.contigs.RAST.CDS.2462 | -
NDPK8: Nucleoside-Diphosphate Kinase (ATP:dADP) | ATP + dADP <=> ADP + dATP | cytosol | 2.7.4.6 | ERR2221130.contigs.RAST.CDS.2719 | -
DURIK1: Deoxyuridine Kinase (ATP:Deoxyuridine) | ATP + Deoxyuridine => ADP + dUMP + proton | cytosol | 2.7.1.145, 2.7.1.21 | ERR2221130.contigs.RAST.CDS.1906 | -
TMDS: Thymidylate Synthase | dUMP + 5,10-Methylenetetrahydrofolate => 7,8-Dihydrofolate + dTMP | cytosol | 2.1.1.45 | ERR2221130.contigs.RAST.CDS.689 | -
DTMPK: DTMP Kinase | ATP + dTMP => ADP + dTDP | cytosol | 2.7.4.12, 2.7.4.13, 2.7.4.9 | ERR2221130.contigs.RAST.CDS.321 | -
NDPK4: Nucleoside-Diphosphate Kinase (ATP:dTDP) | ATP + dTDP <=> ADP + dTTP | cytosol | 2.7.4.6 | ERR2221130.contigs.RAST.CDS.2719 | -
DURIPP: Deoxyuridine Phosphorylase | Deoxyuridine + hydrogenphosphate <=> 2-Deoxy-D-ribose 1-phosphate + uracil | cytosol | 2.4.2.1, 2.4.2.2, 2.4.2.3, 2.4.2.4 | (ERR2221130.contigs.RAST.CDS.1936 or ERR2221130.contigs.RAST.CDS.504) or ERR2221130.contigs.RAST.CDS.1933 | -
GK1: Guanylate Kinase (GMP:ATP) | ATP + GMP <=> ADP + GDP | cytosol | 2.7.4.8 | ERR2221130.contigs.RAST.CDS.2462 | -
GMPR: GMP Reductase | GMP + 2 proton + Nicotinamide adenine dinucleotide phosphate - reduced => IMP + Nicotinamide adenine dinucleotide phosphate + Ammonium | cytosol | 1.7.1.7 | ERR2221130.contigs.RAST.CDS.1664 | -
ADSS: Adenylosuccinate Synthase | L-aspartate + GTP + IMP => N6-(1,2-Dicarboxyethyl)-AMP + GDP + 2 proton + hydrogenphosphate | cytosol | 6.3.4.4 | ERR2221130.contigs.RAST.CDS.2302 | -
IMPD: IMP Dehydrogenase | Water + IMP + Nicotinamide adenine dinucleotide => proton + Nicotinamide adenine dinucleotide - reduced + Xanthosine 5-phosphate | cytosol | 1.1.1.205 | ERR2221130.contigs.RAST.CDS.2370 | -
GNNUC: Guanosine ribohydrolase | Guanosine + Water => Guanine + D-ribose | cytosol | 3.2.2.1 | ERR2221130.contigs.RAST.CDS.537 or ERR2221130.contigs.RAST.CDS.1386 or ERR2221130.contigs.RAST.CDS.190 | -
INSH: Inosine hydrolase | Water + Inosine => Hypoxanthine + D-ribose | cytosol | 3.2.2.8 | ERR2221130.contigs.RAST.CDS.537 or ERR2221130.contigs.RAST.CDS.1386 or ERR2221130.contigs.RAST.CDS.190 | -
NDPK1: Nucleoside-Diphosphate Kinase (ATP:GDP) | ATP + GDP <=> ADP + GTP | cytosol | 2.7.4.6 | ERR2221130.contigs.RAST.CDS.2719 | -
PUNP1: Purine-Nucleoside Phosphorylase (Adenosine) | Adenosine + hydrogenphosphate <=> Adenine + alpha-D-Ribose 1-phosphate | cytosol | 2.4.2.1 | ERR2221130.contigs.RAST.CDS.504 or ERR2221130.contigs.RAST.CDS.1936 | -
PUNP7: Purine-Nucleoside Phosphorylase (Xanthosine) | hydrogenphosphate + xanthosine <=> alpha-D-Ribose 1-phosphate + Xanthine | cytosol | 2.4.2.-, 2.4.2.1 | ERR2221130.contigs.RAST.CDS.504 or ERR2221130.contigs.RAST.CDS.1936 | -
RNDR1: Ribonucleoside-Diphosphate Reductase (ADP) | ADP + Reduced thioredoxin => dADP + Water + Oxidized thioredoxin | cytosol | 1.17.4.1 | ERR2221130.contigs.RAST.CDS.1593 and ERR2221130.contigs.RAST.CDS.1595 and ERR2221130.contigs.RAST.CDS.1594 | -
RNDR2: Ribonucleoside-Diphosphate Reductase (GDP) | GDP + Reduced thioredoxin => dGDP + Water + Oxidized thioredoxin | cytosol | 1.17.4.1 | ERR2221130.contigs.RAST.CDS.1595 and ERR2221130.contigs.RAST.CDS.1594 and ERR2221130.contigs.RAST.CDS.1593 | -
DGK1: Deoxyguanylate Kinase (dGMP:ATP) | ATP + dGMP <=> ADP + dGDP | cytosol | 2.7.4.12, 2.7.4.13, 2.7.4.8 | ERR2221130.contigs.RAST.CDS.2462 | -
NDPK5: Nucleoside-Diphosphate Kinase (ATP:dGDP) | ATP + dGDP <=> ADP + dGTP | cytosol | 2.7.4.6 | ERR2221130.contigs.RAST.CDS.2719 | -
RNDR4: Ribonucleoside-Diphosphate Reductase (UDP) | Reduced thioredoxin + UDP => dUDP + Water + Oxidized thioredoxin | cytosol | 1.17.4.1 | ERR2221130.contigs.RAST.CDS.1595 and ERR2221130.contigs.RAST.CDS.1594 and ERR2221130.contigs.RAST.CDS.1593 | -
SADT: Sulfate Adenylyltransferase | ATP + proton + sulfate => 5-adenylyl sulfate(2-) + Diphosphate | cytosol | 2.7.7.4 | ERR2221130.contigs.RAST.CDS.1452 | -
ADSK: Adenylyl-Sulfate Kinase | 5-adenylyl sulfate(2-) + ATP => ADP + proton + Phosphoadenosine phosphosulfate | cytosol | 2.7.1.25 | ERR2221130.contigs.RAST.CDS.1451 | -
TMDK1: Thymidine Kinase (ATP:Thymidine) | ATP + Thymidine => ADP + dTMP + proton | cytosol | 2.7.1.145, 2.7.1.21 | ERR2221130.contigs.RAST.CDS.1906 | -
XTSNH: Xanthosine hydrolase | Water + xanthosine => D-ribose + Xanthine | cytosol | 3.2.2.8 | ERR2221130.contigs.RAST.CDS.190 or ERR2221130.contigs.RAST.CDS.1386 or ERR2221130.contigs.RAST.CDS.537 | -
r0456: ATP:Deoxyguanosine 5-Phosphotransferase | ATP + Deoxyguanosine => ADP + dGMP + proton | cytosol | 2.7.1.113 | (ERR2221130.contigs.RAST.CDS.675 or ERR2221130.contigs.RAST.CDS.674) and (ERR2221130.contigs.RAST.CDS.675 or ERR2221130.contigs.RAST.CDS.674) | -
CYTDK3: ITPcytidine 5-phosphotransferase | Cytidine + ITP(3-) => CMP + proton + IDP(3-) | cytosol | 2.7.4.14 | ERR2221130.contigs.RAST.CDS.2709 | -
NDPK9: Nucleoside-Diphosphate Kinase (ATP:IDP) | ATP + IDP(3-) <=> ADP + ITP(3-) | cytosol | 2.7.4.6 | ERR2221130.contigs.RAST.CDS.2719 | -

Genes: ERR2221130.contigs.RAST.CDS.720, ERR2221130.contigs.RAST.CDS.2165, ERR2221130.contigs.RAST.CDS.1285, ERR2221130.contigs.RAST.CDS.2689, ERR2221130.contigs.RAST.CDS.1451, ERR2221130.contigs.RAST.CDS.2302, ERR2221130.contigs.RAST.CDS.1915, ERR2221130.contigs.RAST.CDS.2053, ERR2221130.contigs.RAST.CDS.2709, ERR2221130.contigs.RAST.CDS.674, ERR2221130.contigs.RAST.CDS.675, ERR2221130.contigs.RAST.CDS.177, ERR2221130.contigs.RAST.CDS.2462, ERR2221130.contigs.RAST.CDS.321, ERR2221130.contigs.RAST.CDS.1906, ERR2221130.contigs.RAST.CDS.1936, ERR2221130.contigs.RAST.CDS.504, ERR2221130.contigs.RAST.CDS.1933, ERR2221130.contigs.RAST.CDS.1664, ERR2221130.contigs.RAST.CDS.537, ERR2221130.contigs.RAST.CDS.1386, ERR2221130.contigs.RAST.CDS.190, ERR2221130.contigs.RAST.CDS.2370, ERR2221130.contigs.RAST.CDS.2719, ERR2221130.contigs.RAST.CDS.1593, ERR2221130.contigs.RAST.CDS.1595, ERR2221130.contigs.RAST.CDS.1594, ERR2221130.contigs.RAST.CDS.1452, ERR2221130.contigs.RAST.CDS.689